Thiamine diphosphate biosynthesis in Halosaccharopolyspora lacisalsi

Class: Cofactor biosynthesis. Proteins placed by automatic annotation (unreviewed entries).

Sub-pathway: 4-amino-2-methyl-5-diphosphomethylpyrimidine from 5-amino-1-(5-phospho-D-ribosyl)imidazole
Step 2 of 3: hydroxymethylpyrimidine kinase (EC 2.7.1.49); phosphooxymethylpyrimidine kinase (EC 2.7.4.7). Genes: FHX42_002614 (A0A839DW57), FHX42_004054 (A0A839E4D5)
  4-amino-5-hydroxymethyl-2-methylpyrimidine + ATP = 4-amino-2-methyl-5-(phosphooxymethyl)pyrimidine + ADP + H(+) [RHEA:23096]
  4-amino-2-methyl-5-(phosphooxymethyl)pyrimidine + ATP = 4-amino-2-methyl-5-(diphosphooxymethyl)pyrimidine + ADP [RHEA:19893]

Sub-pathway: thiamine phosphate from 4-amino-2-methyl-5-diphosphomethylpyrimidine and 4-methyl-5-(2-phosphoethyl)-thiazole
Step 1 of 1: thiamine phosphate synthase (EC 2.5.1.3). Genes: thiE (FHX42_004046, A0A839E4K7)
  2-(2-carboxy-4-methylthiazol-5-yl)ethyl phosphate + 4-amino-2-methyl-5-(diphosphooxymethyl)pyrimidine + 2 H(+) = thiamine phosphate + CO2 + diphosphate [RHEA:47848]
  4-methyl-5-(2-phosphooxyethyl)-thiazole + 4-amino-2-methyl-5-(diphosphooxymethyl)pyrimidine + H(+) = thiamine phosphate + diphosphate [RHEA:22328]
  2-[(2R,5Z)-2-carboxy-4-methylthiazol-5(2H)-ylidene]ethyl phosphate + 4-amino-2-methyl-5-(diphosphooxymethyl)pyrimidine + 2 H(+) = thiamine phosphate + CO2 + diphosphate [RHEA:47844]

Sub-pathway: thiamine diphosphate from thiamine phosphate
Step 1 of 1: thiamine-phosphate kinase (EC 2.7.4.16). Genes: thiL (FHX42_000540, A0A839DVK6)
  thiamine phosphate + ATP = thiamine diphosphate + ADP [RHEA:15913]

Not placed at a step:
Member: glycine oxidase (EC 1.4.3.19). Genes: FHX42_004047 (A0A839E716)
  glycine + O2 + H2O = glyoxylate + H2O2 + NH4(+) [RHEA:11532]
Member: phosphomethylpyrimidine synthase (EC 4.1.99.17). Genes: thiC (FHX42_004055, A0A839E290)
  5-amino-1-(5-phospho-beta-D-ribosyl)imidazole + S-adenosyl-L-methionine = 4-amino-2-methyl-5-(phosphooxymethyl)pyrimidine + CO + 5'-deoxyadenosine + formate + L-methionine + 3 H(+) [RHEA:24840]
Member: thiazole synthase (EC 2.8.1.10). Genes: thiG (FHX42_004049, A0A839E0P7)
  [ThiS sulfur-carrier protein]-C-terminal-Gly-aminoethanethioate + 2-iminoacetate + 1-deoxy-D-xylulose 5-phosphate = [ThiS sulfur-carrier protein]-C-terminal Gly-Gly + 2-[(2R,5Z)-2-carboxy-4-methylthiazol-5(2H)-ylidene]ethyl phosphate + 2 H2O + H(+) [RHEA:26297]
Member: aminopyrimidine aminohydrolase (EC 3.5.99.2). Genes: FHX42_005050 (A0A839E1G4)
  4-amino-5-aminomethyl-2-methylpyrimidine + H2O = 4-amino-5-hydroxymethyl-2-methylpyrimidine + NH4(+) [RHEA:31799]
  thiamine + H2O = 5-(2-hydroxyethyl)-4-methylthiazole + 4-amino-5-hydroxymethyl-2-methylpyrimidine + H(+) [RHEA:17509]
